A KEGG organism pathway
Organism: Geitlerinema sp. PCC 7407 (Prokaryotes > Bacteria > Cyanobacteriota > Geitlerinema)
Projected from a reference pathway through KEGG orthologs, so not all of it need apply to this organism.
Only part of this genome's gene assignments is listed here.

Interactions and regulation (reference wiring, genes placed by orthology)
- Key: -> activation, -| inhibition, => induced expression, =| repressed expression, --- binding, -+- dissociation, ..> indirect effect, -/- lost interaction, ... state change.
- GEI7407_2124 [acrA] --- GEI7407_0983 [acrB]

Genes
- GEI7407_2732: cell wall hydrolase/autolysin [K01448; EC 3.5.1.28]
- GEI7407_2124: efflux transporter, RND family, MFP subunit [K03585]
- GEI7407_0983: acriflavin resistance protein [K18138]

This pathway is Cationic antimicrobial peptide (CAMP) resistance - Geitlerinema sp. PCC 7407.
KEGG pathway gei01503
Class: Human Diseases > Drug resistance: antimicrobial

Cationic antimicrobial peptides (CAMPs) play an important role in host defense against microbial infection and are key components of the innate immune response. These are found among all classes of life ranging from prokaryotes to humans. In addition to the natural peptides, thousands of synthetic variants have been produced. CAMPs weaken the integrity of the bacterial inner and outer membranes and subsequently kill bacterial cells. On the other hand, bacteria have developed a number of mechanisms against CAMPs. These resistance mechanisms include decreased affinity to CAMPs by substitution of anionic cell surface constituents with cationic molecules; biosynthesis and crosslinking of cell envelope components; external trapping mechanisms that bind or neutralize the CAMPs by direct secretion of proteins, or the release of CAMPs binding molecules from the host cell surface; membrane efflux pumps; and production of peptidases.
